Urea cycle in Rhabdornis inornatus

Class: Nitrogen metabolism. Proteins placed by automatic annotation (unreviewed entries).

Sub-pathway: (N(omega)-L-arginino)succinate from L-aspartate and L-citrulline
Step 1 of 1: argininosuccinate synthase (EC 6.3.4.5). Genes: Ass1 (RHAINO_R09143, A0A7K9KNL5)
  L-citrulline + L-aspartate + ATP = 2-(N(omega)-L-arginino)succinate + AMP + diphosphate + H(+) [RHEA:10932]

Not placed at a step:
Other members. Genes: Otc (RHAINO_R11484, A0A7K9KM46)
